EMBL GEMs Jannaschia pohangensis DSM 19073, a genome-scale metabolic model of Jannaschia pohangensis DSM 19073: subsystems with one or two reactions
The model file names no subsystems; reactions are grouped by the subsystem or pathway that their identifiers have in BiGG, VMH, KEGG or MetaCyc, so a group may be only a fragment of its pathway.

Benzoate degradation
- CoA + 3-Oxoadipyl-CoA -> Acetyl-CoA + Succinyl-CoA in the cytosol. 3-oxoadipyl-CoA thiolase (EC 2.3.1.174), encoded by WP_092779668.1 or WP_092780194.1.

Urea cycle and metabolism of amino groups
- 4-Aminobutanal + H2O + NADP+ -> 4-Aminobutanoate + 2 H+ + NADPH in the cytosol. 4-Aminobutyraldehyde:NAD+ oxidoreductase (EC 1.2.1.3), encoded by WP_092779553.1.

Carbohydrate Metabolism
- (S)-2-Acetolactate + H+ -> CO2 + R Acetoin in the cytosol. Acetolactate decarboxylase (EC 4.1.1.5), no gene assigned.

Propanoate metabolism
- ATP + CoA + Propionate (n-C3:0) -> AMP + Propanoyl-CoA + Diphosphate in the cytosol. Acetyl-CoA synthase (propionate) (EC 6.2.1.17), encoded by WP_092777477.1 or WP_092778766.1.
- ATP + Bicarbonate + Propanoyl-CoA -> ADP + H+ + (S)-Methylmalonyl-CoA + Phosphate in the cytosol. Propionyl-CoA carboxylase (EC 6.4.1.3), encoded by WP_092777723.1.

Nucleotides
- DAMP + DATP <-> 2 DADP in the cytosol. Adenylate kinase (d form), encoded by WP_092782337.1.
- ATP + H+ + Sulfate -> Adenosine 5'-phosphosulfate + Diphosphate in the cytosol. Sulfate adenylyltransferase (EC 2.7.7.4), encoded by WP_092778358.1.

Purine metabolism (De novo)
- 5-amino-1-(5-phospho-D-ribosyl)imidazole + ATP + CO2 + H2O -> 5-amino-1-(5-phospho-D-ribosyl)imidazole-4-carboxylate + ADP + 2 H+ + Phosphate in the cytosol. Phosphoribosylaminoimidazole carboxylase  ATP dependent, encoded by WP_092778346.1 and WP_092778348.1.

IMP Biosynthesis
- 5-amino-1-(5-phospho-D-ribosyl)imidazole + CO2 <-> 5-amino-1-(5-phospho-D-ribosyl)imidazole-4-carboxylate + H+ in the cytosol. Phosphoribosylaminoimidazole carboxylase (EC 4.1.1.21), encoded by WP_092778346.1 and WP_092778348.1.

Stickland Reaction
- 2-Oxoglutarate + D-Alanine <-> D-Glutamate + Pyruvate in the cytosol. D-alanine transaminase (EC 2.6.1.21), encoded by WP_092780937.1.

Redox Metabolism
- Hydrogen peroxide + Methanol -> Formaldehyde + 2 H2O in the cytosol. Peroxidase (multiple substrates) (EC 1.11.1.7), encoded by WP_092779805.1.
- Formaldehyde + H2O + NAD+ -> Formate + 2 H+ + NADH in the cytosol. Aldehyde dehydrogenase  formaldehyde  NAD (EC 1.2.1.46), encoded by WP_092779553.1.

beta-Alanine metabolism
- Beta-Alanine + Pyruvate <-> L-Alanine + Malonate semialdehyde in the cytosol. B alanine pyruvate aminotransferase (EC 2.6.1.18), no gene assigned.

Urea cycle/amino group metabolism
- L-Arginine + H2O -> Ornithine + Urea in the cytosol. Arginase (EC 3.5.3.1), encoded by WP_092784163.1.

ARG transport
- Ornithine [cytosol] + L-Arginine [extracellular space] <-> L-Arginine [cytosol] + Ornithine [extracellular space]. Arginine/ornithine antiporter, no gene assigned.

Alternate Carbon and Nitrogen source, Amines and Polyamines Metabolism
- Betaine aldehyde + H2O + NADP+ -> Glycine betaine + 2 H+ + NADPH in the cytosol. Betaine-aldehyde dehydrogenase (EC 1.2.1.8), encoded by WP_092782252.1.
- H2O + Choline sulfate -> Choline + H+ + Sulfate in the cytosol. CHOLINE-SULFATASE-RXN (EC 3.1.6.6), encoded by WP_092782065.1.

Glycerolipid Synthesis
- H2O + CDP-Diacylglycerol Hp specific -> CMP + 2 H+ + Phosphatidic acid Hp specific in the cytosol. CDAPPA HP (EC 3.6.1.26), no gene assigned.
- CTP + H+ + Phosphatidic acid Hp specific <-> Diphosphate + CDP-Diacylglycerol Hp specific in the cytosol. DASYN HP (EC 2.7.7.41), encoded by WP_092778568.1.

Other Amino Acid Metabolism
- Choline + NAD+ -> Betaine aldehyde + H+ + NADH in the cytosol. Choline dehydrogenase (EC 1.1.1.1), encoded by WP_092782249.1.
- L-Alanine + Reduced glutathione -> Cys-Gly + 5 L Glutamyl L alanine in the cytosol. G glutamyltransferase (EC 2.3.2.2), encoded by WP_092780192.1 and WP_092783393.1.

Riboflavin metabolism
- GTP + 3 H2O -> Formate + 2 H+ + Diphosphate + 2 5 Diamino 6 hydroxy 4 5 phosphoribosylamino pyrimidine in the cytosol. GTP cyclohydrolase II, encoded by WP_092779505.1 or WP_092780260.1 or WP_092784556.1.
- H+ + H2O + 2 5 Diamino 6 hydroxy 4 5 phosphoribosylamino pyrimidine -> 5-Amino-6-(5'-phosphoribosylamino)uracil + Ammonium in the cytosol. Diaminohydroxyphosphoribosylaminopyrimidine deaminase, encoded by WP_092779095.1.

Fructose and mannose metabolism
- D-Fructose 1-phosphate <-> Dihydroxyacetone phosphate + D-Glyceraldehyde in the cytosol. D Fructose 1 phosphate D glyceraldehyde 3 phosphate lyase (EC 4.1.2.13), encoded by WP_092783836.1.

Methane metabolism
- Formate + NAD+ -> CO2 + NADH in the cytosol. Formate dehydrogenase (EC 1.2.1.2), encoded by (WP_092776045.1 and WP_092780587.1) or (WP_092780587.1 and WP_092780776.1).

Phosphate and sulfur
- O2 + Taurine + Flavin mononucleotide reduced -> FMN + H+ + H2O + Sulfite + Aminoacetaldehyde in the cytosol. FMN dependent monooxygenase  taurine, no gene assigned.

Membrane bioenergetics
- FMN + H+ + NADPH -> NADP+ + Flavin mononucleotide reduced in the cytosol. FMN reductase  NADPH dependent, no gene assigned.

Photosynthesis
- H+ + NADP+ + 2 Reduced ferredoxin <-> NADPH + 2 Oxidized ferredoxin in the cytosol. Ferredoxin---NADP+ reductase (EC 1.18.1.2), no gene assigned.

Glycolysis
- FAD [cytosol] + D-Gluconate [periplasm] <-> FADH2 [cytosol] + 2-Dehydro-D-gluconate [periplasm]. GADktpp (EC 1.1.99.3), no gene assigned.

Putative Transporters
- D-Galactarate [extracellular space] + H+ [extracellular space] <-> D-Galactarate [cytosol] + H+ [cytosol]. D-galactarte transport via proton symport, reversible, no gene assigned.
- 4-Aminobutanoate [cytosol] + L-Glutamate [extracellular space] <-> L-Glutamate [cytosol] + 4-Aminobutanoate [extracellular space]. 4-aminobutyrate/glutamate antiport, no gene assigned.

One carbon pool by folate
- 5,6,7,8-Tetrahydrofolate + S Aminomethyldihydrolipoylprotein -> 5,10-Methylenetetrahydrofolate + Ammonium + Dihydrolipolprotein in the cytosol. Glycine cleavage complex (EC 2.1.2.10), encoded by WP_092781347.1.

Membrane Metabolism
- 5 L Glutamyl L alanine -> L-Alanine + 5-Oxoproline in the cytosol. GGLUCT2, no gene assigned.

Glyoxylate and dicarboxylate metabolism
- Glycolate + O2 -> Glyoxylate + Hydrogen peroxide in the cytosol. Glycolate oxidase (EC 1.1.3.15), encoded by WP_092779704.1 and WP_092779706.1 and WP_092779710.1.
- Glyoxylate + H2O + NAD+ -> 2 H+ + NADH + Oxalate in the cytosol. Glyoxylate oxidase, encoded by WP_092779553.1.

Glyoxylate Metabolism
- Glyoxylate + H+ + NADH -> Glycolate + NAD+ in the cytosol. Glycolate dehydrogenase (NAD) (EC 1.1.1.79), encoded by WP_092778282.1 or WP_092782989.1.
- Glyoxylate + H+ + NADPH -> Glycolate + NADP+ in the cytosol. Glycolate dehydrogenase (NADP) (EC 1.1.1.79), encoded by WP_092778282.1 or WP_092782989.1.

Calvin cycle/Pentose phosphate pathway
- (R)-S-Lactoylglutathione <-> Reduced glutathione + Methylglyoxal in the cytosol. Glyoxalase I; Ni-dependent (EC 4.4.1.5), encoded by WP_092779934.1.

Purine metabolism
- Guanosine + H2O -> Guanine + D-Ribose in the cytosol. Gnnuc (EC 3.2.2.8), encoded by WP_092776134.1.

Glutathione metabolism
- 2 Reduced glutathione + Hydrogen peroxide -> Oxidized glutathione + 2 H2O in the cytosol. Glutathione peridoxase (EC 1.11.1.9), encoded by WP_092782998.1.
- ATP + 2 H2O + 5-Oxoproline -> ADP + L-Glutamate + H+ + Phosphate in the cytosol. 5-Oxoproline amidohydrolase (ATP-hydrolysing) (ir) (EC 3.5.2.9), encoded by WP_092776830.1 or WP_092778650.1.

Terpenoid backbone biosynthesis
- Hydroxymethylglutaryl CoA -> Acetoacetate + Acetyl-CoA in the cytosol. Hydroxymethylglutaryl-CoA lyase (EC 4.1.3.4), encoded by WP_092780869.1.

Channel-type facilitator
- Potassium [cytosol] + H+ [extracellular space] -> H+ [cytosol] + Potassium [extracellular space]. Potassium transport out via proton antiport, encoded by WP_092779557.1 or WP_092779559.1 or WP_092779561.1 or WP_092779563.1 or WP_092779566.1 or WP_092780527.1.

Starch and sucrose metabolism
- H2O + Maltose -> 2 D-Glucose in the cytosol. Alpha glucosidase (EC 3.2.1.20), encoded by WP_092776658.1.

Inositol phosphate metabolism
- D-Glucose 6-phosphate -> 1D-myo-Inositol 1-phosphate in the cytosol. Myo Inositol 1 phosphate synthase (EC 5.5.1.4), encoded by WP_092776930.1.

1 2 Propanediol Catabolism
- CoA + NAD+ + Propanal <-> H+ + NADH + Propanoyl-CoA in the cytosol. Methylmalonate-semialdehyde dehydrogenase (propanol) (EC 1.2.1.87), encoded by WP_092777269.1.

Inositol Metabolism
- CoA + Malonate semialdehyde + NAD+ -> Acetyl-CoA + CO2 + NADH in the cytosol. Methylmalonate-semialdehyde dehydrogenase (malonic semialdehyde) (EC 1.2.1.27), encoded by WP_092777269.1.

Energy Metabolism
- 3 H+ [cytosol] + NADH [cytosol] + Ubiquinone [cytosol] -> NAD+ [cytosol] + 2 H+ [extracellular space] + Ubiquinol [cytosol]. NADH dehydrogenase, encoded by WP_092784571.1.

Other
- H+ + Ammonia <-> Ammonium in the cytosol. Ammomnium proton dissociation, spontaneous (no gene).

Biomass and maintenance functions
- ATP + H2O -> ADP + H+ + Phosphate in the cytosol. Nucleoside-triphosphatase (ATP) (EC 3.6.4.9), encoded by WP_092779222.1 or WP_092780078.1 or WP_092783665.1.
- ATP + H2O -> ADP + H+ + Phosphate in the cytosol. ATP maintenance requirement (EC 3.6.1.15, 3.6.1.3, 3.6.1.5), spontaneous (no gene).

Aromatic Acid Breakdown
- Phenylacetic acid [extracellular space] <-> Phenylacetic acid [periplasm]. Phenylacetic acid transport via outer membrane porin, encoded by WP_092779643.1.

Gluconeogenesis
- H+ + Pyruvate + Lipoamide -> CO2 + S-Acetyldihydrolipoamide in the cytosol. Pyruvate dehydrogenase (lipoamide) (EC 1.2.4.1), encoded by WP_092777334.1.
- CoA + S-Acetyldihydrolipoamide <-> Acetyl-CoA + Dihydrolipoamide in the cytosol. Pyruvate dehydrogenase (dihydrolipoamide) reversible (EC 2.3.1.12), no gene assigned.

Respiration
- ATP + Diphosphate -> ADP + Inorganic triphosphate in the cytosol. Polyphosphate kinase, encoded by WP_092783272.1 or WP_092783375.1.
- ATP + Phosphate -> ADP + Diphosphate in the cytosol. Polyphosphate kinase, encoded by WP_092783272.1 or WP_092783375.1.

Vitamin B6 metabolism
- O2 + Pyridoxine -> Hydrogen peroxide + Pyridoxal in the cytosol. Pyridoxine oxidase (EC 1.4.3.5), encoded by WP_092778553.1.

Pyridoxine Metabolism
- 2 Hydrogen peroxide + Pyridoxamine -> 2 H2O + Ammonium + 0.5 O2 + Pyridoxal in the cytosol. Pyridoxal oxidase (EC 1.4.3.5), encoded by WP_092778553.1.

Pentose and glucuronate interconversions
- H+ [extracellular space] + Ribitol [extracellular space] -> H+ [cytosol] + Ribitol [cytosol]. Ribitol transport in via proton symporter, no gene assigned.
- NAD+ + Ribitol <-> H+ + NADH + D-Ribulose in the cytosol. Ribitol dehydrogenase (EC 1.1.1.56), encoded by WP_092781097.1.

PEP-dependent transporter
- Phosphoenolpyruvate [cytosol] + D-Sorbitol [extracellular space] -> Pyruvate [cytosol] + D-Sorbitol 6-phosphate [cytosol]. D-sorbitol transport via PEP:Pyr PTS, no gene assigned.

Alanine, aspartate and glutamate metabolism
- Pyruvate + L-Serine <-> L-Alanine + Hydroxypyruvate in the cytosol. Serine-pyruvate aminotransferase (EC 2.6.1.51), encoded by WP_092777818.1 or WP_092783260.1.

Oxidoreduction of electron transfer metabolites
- H+ + NADPH + Succinyl-CoA <-> CoA + NADP+ + Succinic semialdehyde in the cytosol. Succinyl-coA reductase (NADPH) (EC 1.2.1.76), encoded by WP_092781200.1.

SUCC transport
- ATP [cytosol] + H2O [cytosol] + Succinate [extracellular space] -> ADP [cytosol] + H+ [cytosol] + Phosphate [cytosol] + Succinate [cytosol]. Succinate transport via ABC system, encoded by WP_092776953.1.

Lipopolysaccharide biosynthesis
- DTDP-L-rhamnose + NADP+ <-> DTDP-4-dehydro-6-deoxy-L-mannose + H+ + NADPH in the cytosol. DTDP-4-dehydrorhamnose reductase (EC 1.1.1.133), encoded by WP_092783983.1.

Cofactor and Prosthetic Group Metabolism
- Hydrogen peroxide + Reduced thioredoxin -> 2 H2O + Oxidized thioredoxin in the cytosol. Hydrogen peroxide reductase (thioredoxin) (EC 1.11.1.16), encoded by (WP_092777348.1 and WP_092783350.1) or (WP_092777348.1 and WP_092784217.1).

ATP-driven transport
- ATP [cytosol] + H2O [cytosol] + L-Threonine [extracellular space] -> ADP [cytosol] + H+ [cytosol] + Phosphate [cytosol] + L-Threonine [cytosol]. L-threonine transport via ABC system, encoded by WP_092776776.1 and WP_092777686.1 and WP_092780138.1 and WP_092780158.1 and WP_092783203.1.

Pyrimidine metabolism
- DUMP + H+ + 5,10-Methylenetetrahydrofolate + NADPH -> DTMP + NADP+ + 5,6,7,8-Tetrahydrofolate in the cytosol. Thymidylate synthase (FAD dependent) (EC 2.1.1.148), encoded by WP_092779930.1.
- ITP + Uridine -> H+ + IDP + UMP in the cytosol. Uridine kinase (ITP:Uridine) (EC 2.7.1.48), no gene assigned.

Tryptophan metabolism
- 2-Oxoglutarate + L-Tryptophan <-> L-Glutamate + Indolepyruvate in the cytosol. Tryptophan transaminase (EC 2.6.1.27), encoded by WP_092776057.1 or WP_092776519.1 or WP_092777235.1 or WP_092779639.1 or WP_092782240.1.

UREA CYCLE
- 2 H+ + H2O + Urea -> CO2 + 2 Ammonium in the cytosol. Urease (EC 3.5.1.5), encoded by WP_092777062.1 and WP_092777070.1 and WP_092777072.1.

Transport, ABC system
- ATP [cytosol] + H2O [cytosol] + Urea [periplasm] -> ADP [cytosol] + H+ [cytosol] + Phosphate [cytosol] + Urea [cytosol]. Urea transport via ABC system (periplasm), encoded by WP_092781763.1 and WP_092781766.1 and WP_092781769.1 and WP_092781775.1 and WP_092783201.1.